# Galactose metabolism - Planococcus halotolerans
KEGG pathway play00052
Organism: Planococcus halotolerans (Prokaryotes > Bacteria > Bacilli > Planococcus)
Derived from the reference map by orthology, which does not show that the pathway is active here.
Only part of this genome's gene assignments is listed here.
Class: Metabolism > Carbohydrate metabolism

## Reactions
  D-Galactose <=> alpha-D-Galactose (R10619, EC 5.1.3.3). Catalysed by aldose 1-epimerase: DNR44_000270.
  D-Galactonate => 2-Dehydro-3-deoxy-D-galactonate. D-Galactonate <=> 2-Dehydro-3-deoxy-D-galactonate + H2O (R03033, EC 4.2.1.6). Catalysed by galactonate dehydratase: dgoD (DNR44_005410).
  D-Tagatose 6-phosphate <=> D-Tagatose 1,6-bisphosphate. D-Tagatose 6-phosphate + ATP <=> D-Tagatose 1,6-bisphosphate + ADP (R03236, EC 2.7.1.11). Catalysed by 6-phosphofructokinase 1: pfkA (DNR44_014110).
  D-Tagatose 6-phosphate <=> D-Tagatose 1,6-bisphosphate. CTP + D-Tagatose 6-phosphate <=> CDP + D-Tagatose 1,6-bisphosphate (R03237, EC 2.7.1.11). Catalysed by 6-phosphofructokinase 1: pfkA.
  D-Tagatose 6-phosphate <=> D-Tagatose 1,6-bisphosphate. UTP + D-Tagatose 6-phosphate <=> UDP + D-Tagatose 1,6-bisphosphate (R03238, EC 2.7.1.11). Catalysed by 6-phosphofructokinase 1: pfkA.
  D-Tagatose 6-phosphate <=> D-Tagatose 1,6-bisphosphate. ITP + D-Tagatose 6-phosphate <=> IDP + D-Tagatose 1,6-bisphosphate (R03239, EC 2.7.1.11). Catalysed by 6-phosphofructokinase 1: pfkA.
  alpha-D-Glucose <=> alpha-D-Glucose 6-phosphate. ATP + alpha-D-Glucose <=> ADP + alpha-D-Glucose 6-phosphate (R01786, EC 2.7.1.2). Catalysed by glucokinase: DNR44_016180.
  Sucrose => D-Glucose + D-Fructose. Sucrose + H2O <=> D-Fructose + D-Glucose (R00801, EC 3.2.1.10, 3.2.1.20). Catalysed by oligo-1,6-glucosidase: DNR44_016185; alpha-glucosidase: DNR44_016135, DNR44_016150.
  D-Glucose 1-phosphate <=> UDP-glucose. UTP + D-Glucose 1-phosphate <=> Diphosphate + UDP-glucose (R00289, EC 2.7.7.9). Catalysed by UTP--glucose-1-phosphate uridylyltransferase: galU (DNR44_007970), galU (DNR44_008265), galU (DNR44_008570).
  D-Glucose 1-phosphate <=> alpha-D-Glucose 6-phosphate (R00959, EC 5.4.2.2). Catalysed by phosphoglucomutase: DNR44_015520.
